NAD salvage pathway V (PNC V cycle)

Organism: Chromochloris zofingiensis
Source: CzofingiensisCyc enzyme list, placed on PMN pathways by enzyme name (computationally predicted pathway/genome database)

Identifier: PWY3O-4107
Synonyms: Preiss-Handler pathway
Pathway class: NAD Biosynthesis
Linked pathways: β-nicotinate D-ribonucleotide -> NAD de novo biosynthesis II (from tryptophan) -> nicotinate riboside salvage pathway I; nicotinamide -> nicotinamide riboside salvage pathway II; NAD+ -> NAD salvage pathway IV (from nicotinamide riboside)
Evidence in the reference record: computational
References: PMID 11884393

Summary (from the reference record of this pathway):
Nicotinamide adenine dinucleotide (NAD) is an essential cofactor for cellular redox reactions and energy metabolism. NAD also has been shown to be an important substrate in a variety of biological processes, including transcriptional regulation, DNA repair, calcium-dependent signaling pathways, calorie-restriction-mediated life-span extension and age-associated diseases [PMID 12736687, 12648681]. NAD appears to affect these processes by regulating the Sir2p family of NAD-dependent deacetylases (Sirtuins) [PMID 12648681]. 

There are a number of pathways for NAD biosynthesis. In yeast and most other organisms, the two major pathways are de novo synthesis of NAD (the de novo pathway) and regeneration of NAD from its nicotinamide degradation products (the NAD salvage pathway) [PMID 12972620, 12648681]. NAD is synthesized de novo from tryptophan via kynurenine [PMID 12972620]. In this pathway tryptophan is converted to nicotinic acid mononucleotide (NAMN) in 6 enzymatic steps (catalyzed by Bna1-2p, and Bna4-7p) and one non-enzymatic step [PMID 12972620]. At NAMN the de novo pathway converges with the NAD salvage pathway and the last two steps to NAD are shared [PMID 12972620, 12648681]. In the yeast NAD salvage pathway, the vitamin precursors nicotinamide and nicotinic acid are converted to NAMN, the point of convergence with the de novo pathway [PMID 12648681]. The steps from nicotinic acid to NAD were elucidated by Preiss and Handler and are sometimes referred to as the Preiss-Handler pathway [PMID 13416279, 13563526]. Yeast can also import extracellular nicotinic acid into the cell by the permease Tna1p and then convert it into NAD via the Preiss-Handler pathway [PMID 12648681].

There are four additional pathways for synthesizing NAD in yeast: two salvage pathways from the vitamin precursor nicotinamide riboside (NR) and two salvage pathways from nicotinic acid riboside (NaR) [PMID 15137942, 17482543, 17914902]. Three of these salvage pathways converge first with the NAD salvage pathway and then with the de novo pathway, while the fourth, the NR salvage pathway I, is independent of both of these pathways. In the NR salvage pathway I, NR is phosphorylated to nicotinamide mononucleotide by the kinase Nrk1p, and then adenylated to NAD by Nma1p or Nma2p [PMID 15137942]. Bacteria such as Haemophilus influenza that lack the enzymes of the de novo and Preiss-Handler pathway can synthesize NAD from NR and nicotinamide mononucleotide as well [PMID 15137942]. Humans also appear to have this NR salvage pathway [PMID 15137942]. Yeast have a second NR salvage pathway (NR salvage pathway II) that is independent of Nrk1p; in NR salvage pathway II NR is split into a ribosyl product and nicotinamide, which is subsequently converted to NAD via enzymes of the NAD salvage pathway and de novo pathway [PMID 17482543]. The initial steps in the two NaR salvage pathways are similar to those of the NR salvage pathways and are catalyzed by the same enzymes; Nrk1p catalyzes the first step in the NR and NaR salvage pathways I and Urh1p and Pnp1p catalyze the first steps of the NR and NaR salvage pathways II [PMID 17914902].

Reaction steps:
1. nicotinamide + H2O => ammonium + nicotinate (EC 3.5.1.19; NICOTINAMID-RXN)
   enzyme: nicotinamidase, encoded by Cz08g27060, Cz04g30020, Cz02g10040, Cz16g16030, Cz06g09170
   follows step 5
2. nicotinate + 5-phospho-α-D-ribose 1-diphosphate + ATP + H2O => β-nicotinate D-ribonucleotide + diphosphate + ADP + phosphate (EC 6.3.4.21; NICOTINATEPRIBOSYLTRANS-RXN)
   no enzyme is linked to this step in the database
3. β-nicotinate D-ribonucleotide + ATP + H+ => nicotinate adenine dinucleotide + diphosphate (EC 2.7.7.18; NICONUCADENYLYLTRAN-RXN)
   enzyme: nicotinate-mononucleotide adenylyltransferase, encoded by Cz10g16160
4. ATP + nicotinate adenine dinucleotide + L-glutamine + H2O => H+ + L-glutamate + AMP + diphosphate + NAD+ (EC 6.3.5.1; NAD-SYNTH-GLN-RXN)
   enzyme: NAD+ synthetase, glutamine dependent, encoded by Cz14g08290, Cz14g08310
5. a [histone]-N6-acetyl-L-lysine + NAD+ + H2O => a [histone]-L-lysine + 2''-O-acetyl-ADP-ribose + nicotinamide (EC 2.3.1.286; RXN-15025)
   no enzyme is linked to this step in the database

Genes (8): Cz08g27060, Cz04g30020, Cz02g10040, Cz16g16030, Cz06g09170, Cz10g16160, Cz14g08290, Cz14g08310
